TCA cycle in Candidatus Mycosynbacter amalyticus

Genome GCF_025273655.1 (Other_Bacteria); 2 of 16 orthologous groups present.

- SucD, Succinyl-CoA synthetase, alpha subunit (COG0074; EC 6.2.1.5): GII36_RS05850 (WP_260763422.1, 291 aa)
  succinate + ATP + CoA = succinyl-CoA + ADP + phosphate
- SucC, Succinyl-CoA synthetase, beta subunit (COG0045; EC 6.2.1.5): GII36_RS05845 (WP_260763421.1, 354 aa)
  succinate + ATP + CoA = succinyl-CoA + ADP + phosphate
Not found in this genome: GltA (COG0372), AcnA (COG1048), AcnB (COG1049), Icd (COG0538), IcdM (COG2838), LeuB (COG0473), SucA (COG0567), SdhA (COG1053), SdhB/FrdB (COG0479), TtdA (COG1951), FumA (COG1838), FumC (COG0114), Mdh (COG0039), AllD (COG2055)
